Organism: Coprinopsis cinerea okayama7#130. Proteins placed by automatic annotation (unreviewed entries).

Other members. Genes: CC1G_07689 (A8NC02)

Pathway: L-lysine degradation via saccharopine pathway (amino-acid degradation) in Coprinopsis cinerea okayama7#130.
